EMBL GEMs Streptomyces albus subsp albus NRRL B 1811: Fatty acid synthesis
Organism: Streptomyces albus subsp albus NRRL B 1811
3 reactions and 2 genes.
The model file names no subsystems; reactions are grouped by the subsystem or pathway that their identifiers have in BiGG, VMH, KEGG or MetaCyc, so a group may be only a fragment of its pathway.

- Acetyl-CoA + 23 H+ + 8 Malonyl-CoA + 16 Nicotinamide adenine dinucleotide phosphate - reduced -> 8 CO2 + 9 Coenzyme A + 7 H2O + 16 Nicotinamide adenine dinucleotide phosphate + Octadecanoate (n-C18:0) in the cytosol. B-ketoacyl synthetase (octadecanoate) (EC 2.3.1.41), encoded by fabF and WP_031175181.1.
- Acetyl-CoA + 22 H+ + 8 Malonyl-CoA + 15 Nicotinamide adenine dinucleotide phosphate - reduced -> 8 CO2 + 9 Coenzyme A + 7 H2O + 15 Nicotinamide adenine dinucleotide phosphate + Octadecenoate (n-C18:1) in the cytosol. B-ketoacyl synthetase (n-C18:1), encoded by fabF and WP_031175181.1.
- Acetyl-CoA + 19 H+ + 7 Malonyl-CoA + 13 Nicotinamide adenine dinucleotide phosphate - reduced -> 7 CO2 + 8 Coenzyme A + 6 H2O + Hexadecenoate (n-C16:1) + 13 Nicotinamide adenine dinucleotide phosphate in the cytosol. B-ketoacyl synthetase (n-C16:1), encoded by fabF and WP_031175181.1.